A KEGG organism pathway
Organism: Eubacterium sulci (Prokaryotes > Bacteria > Clostridia > unclassified Anaerovoracaceae)
The steps and any description are KEGG's general ones. This genome's genes are matched to them by orthology.

## Reactions
- 2-Dehydro-3-deoxy-D-arabino-heptonate 7-phosphate => 3-Dehydroquinate. 2-Dehydro-3-deoxy-D-arabino-heptonate 7-phosphate <=> 3-Dehydroquinate + Orthophosphate (R03083, EC 4.2.3.4). Catalysed by 3-dehydroquinate synthase: ADJ67_02710, ADJ67_00710.
- 3-Dehydroquinate <=> 3-Dehydroshikimate. 3-Dehydroquinate <=> 3-Dehydroshikimate + H2O (R03084, EC 4.2.1.10). Catalysed by 3-dehydroquinate dehydratase II: ADJ67_02730.
- Shikimate => Shikimate 3-phosphate. ATP + Shikimate <=> ADP + Shikimate 3-phosphate (R02412, EC 2.7.1.71). Catalysed by shikimate kinase: ADJ67_04675.
- 5-O-(1-Carboxyvinyl)-3-phosphoshikimate => Chorismate. 5-O-(1-Carboxyvinyl)-3-phosphoshikimate <=> Chorismate + Orthophosphate (R01714, EC 4.2.3.5). Catalysed by chorismate synthase: ADJ67_02720.
- N-(5-Phospho-D-ribosyl)anthranilate <=> 1-(2-Carboxyphenylamino)-1-deoxy-D-ribulose 5-phosphate (R03509, EC 5.3.1.24). Catalysed by phosphoribosylanthranilate isomerase: ADJ67_00300.
- Indoleglycerol phosphate <=> L-Tryptophan. L-Serine + Indoleglycerol phosphate <=> L-Tryptophan + D-Glyceraldehyde 3-phosphate + H2O (R02722, EC 4.2.1.20). Catalysed by tryptophan synthase beta chain: ADJ67_02805.
- Chorismate <=> Prephenate (R01715, EC 5.4.99.5). Catalysed by chorismate mutase: ADJ67_02725.
- Phenylpyruvate <=> L-Phenylalanine. L-Phenylalanine + 2-Oxoglutarate <=> Phenylpyruvate + L-Glutamate (R00694, EC 2.6.1.1). Catalysed by aspartate aminotransferase: ADJ67_04400.
- 3-(4-Hydroxyphenyl)pyruvate <=> L-Tyrosine. L-Tyrosine + 2-Oxoglutarate <=> 3-(4-Hydroxyphenyl)pyruvate + L-Glutamate (R00734, EC 2.6.1.1). Catalysed by aspartate aminotransferase: ADJ67_04400.
- Indoleglycerol phosphate <=> Indole. Indoleglycerol phosphate <=> Indole + D-Glyceraldehyde 3-phosphate (R02340, EC 4.2.1.20). Catalysed by tryptophan synthase beta chain: ADJ67_02805.
- Indole => L-Tryptophan. L-Serine + Indole <=> L-Tryptophan + H2O (R00674, EC 4.2.1.20). Catalysed by tryptophan synthase beta chain: ADJ67_02805.

Name of this pathway: Phenylalanine, tyrosine and tryptophan biosynthesis - Eubacterium sulci
KEGG pathway euu00400
Class: Metabolism > Amino acid metabolism
